Organism: Nitrincola lacisaponensis. Proteins placed by automatic annotation (unreviewed entries).

Member: phosphatidylglycerol--prolipoprotein diacylglyceryl transferase (EC 2.5.1.145). Genes: lgt (ADINL_0426, A0A063Y8Q4)
  L-cysteinyl-[prolipoprotein] + a 1,2-diacyl-sn-glycero-3-phospho-(1'-sn-glycerol) = an S-1,2-diacyl-sn-glyceryl-L-cysteinyl-[prolipoprotein] + sn-glycerol 1-phosphate + H(+) [RHEA:56712]

Pathway: lipoprotein biosynthesis (diacylglyceryl transfer) (protein modification) in Nitrincola lacisaponensis.
